Citrate cycle (TCA cycle) - Prosopis cineraria
KEGG pathway pcin00020
Organism: Prosopis cineraria (Eukaryotes > Plants > Eudicots > Pea family)
Genes are placed on KEGG's reference pathway by orthology. The organism may not use every step.
Class: Metabolism > Carbohydrate metabolism

## Citrate cycle, first carbon oxidation, oxaloacetate => 2-oxoglutarate (module M00010, complete in this genome)
Step 1: Oxaloacetate + Acetyl-CoA <=> Citrate. Citrate + CoA <=> Acetyl-CoA + H2O + Oxaloacetate (R00351, EC 2.3.3.1). Catalysed by citrate synthase: 129313183, 129302495.
Step 2: Citrate <=> Isocitrate. Citrate <=> cis-Aconitate + H2O (R01325, EC 4.2.1.3). Catalysed by aconitate hydratase: 129321564, 129309650, 129315440. Then: Isocitrate <=> cis-Aconitate + H2O (R01900, EC 4.2.1.3). Catalysed by aconitate hydratase: 129321564, 129309650, 129315440. Alternatively: Citrate <=> Isocitrate (R01324, EC 4.2.1.3). Catalysed by aconitate hydratase: 129321564, 129309650, 129315440.
Step 3: Isocitrate => 2-Oxoglutarate. Isocitrate + NADP+ <=> Oxalosuccinate + NADPH + H+ (R01899, EC 1.1.1.42). Catalysed by isocitrate dehydrogenase: 129318203, 129307017, 129312402, 129302958. Then: Oxalosuccinate <=> 2-Oxoglutarate + CO2 (R00268, EC 1.1.1.42). Catalysed by isocitrate dehydrogenase: 129318203, 129307017, 129312402, 129302958. Alternatively: Isocitrate + NADP+ <=> 2-Oxoglutarate + CO2 + NADPH + H+ (R00267, EC 1.1.1.42). Catalysed by isocitrate dehydrogenase: 129318203, 129307017, 129312402, 129302958. Alternatively: Isocitrate + NAD+ <=> 2-Oxoglutarate + CO2 + NADH + H+ (R00709, EC 1.1.1.41). Catalysed by isocitrate dehydrogenase (NAD+): 129293264, 129310306, 129289066.

## Pyruvate oxidation, pyruvate => acetyl-CoA (module M00307, complete in this genome)
Step 1: Pyruvate + Thiamin diphosphate => 2-(alpha-Hydroxyethyl)thiamine diphosphate. Pyruvate + Thiamin diphosphate <=> 2-(alpha-Hydroxyethyl)thiamine diphosphate + CO2 (R00014, EC 1.2.4.1). Catalysed by pyruvate dehydrogenase E1 component subunit alpha: 129322247, 129312182, 129288258, 129289369, 129290279; pyruvate dehydrogenase E1 component subunit beta: 129309276, 129290040, 129304521.
Step 2: 2-(alpha-Hydroxyethyl)thiamine diphosphate + Enzyme N6-(lipoyl)lysine <=> [Dihydrolipoyllysine-residue acetyltransferase] S-acetyldihydrolipoyllysine + Thiamin diphosphate (R03270, EC 1.2.4.1). Catalysed by pyruvate dehydrogenase E1 component subunit alpha: 129322247, 129312182, 129288258, 129289369, 129290279; pyruvate dehydrogenase E1 component subunit beta: 129309276, 129290040, 129304521.
Step 3: [Dihydrolipoyllysine-residue acetyltransferase] S-acetyldihydrolipoyllysine <=> Acetyl-CoA + Enzyme N6-(dihydrolipoyl)lysine. Acetyl-CoA + Enzyme N6-(dihydrolipoyl)lysine <=> CoA + [Dihydrolipoyllysine-residue acetyltransferase] S-acetyldihydrolipoyllysine (R02569, EC 2.3.1.12). Catalysed by pyruvate dehydrogenase E2 component (dihydrolipoyllysine-residue acetyltransferase): 129292139, 129293766, 129323004, 129290870.
Alternative to steps 1-3: Pyruvate => Acetyl-CoA. Pyruvate + CoA + NAD+ <=> Acetyl-CoA + CO2 + NADH + H+ (R00209, EC 1.2.1.104). Catalysed by pyruvate dehydrogenase E1 component subunit alpha: 129322247, 129312182, 129288258, 129289369, 129290279; pyruvate dehydrogenase E1 component subunit beta: 129309276, 129290040, 129304521; dihydrolipoyl dehydrogenase: 129293605, 129307861, 129321714, 129310030; pyruvate dehydrogenase E2 component (dihydrolipoyllysine-residue acetyltransferase): 129292139, 129293766, 129323004, 129290870.
Step 4: Enzyme N6-(dihydrolipoyl)lysine <=> Enzyme N6-(lipoyl)lysine. Enzyme N6-(dihydrolipoyl)lysine + NAD+ <=> Enzyme N6-(lipoyl)lysine + NADH + H+ (R07618, EC 1.8.1.4). Catalysed by dihydrolipoyl dehydrogenase: 129293605, 129307861, 129321714, 129310030.

## Citrate cycle (TCA cycle, Krebs cycle) (module M00009, partly present)
Step 1: Acetyl-CoA + Oxaloacetate <=> Citrate. Reaction R00351 (129313183, 129302495), as in step 1 of module M00010.
Step 2: Citrate <=> Isocitrate. Reaction R01325 (129321564, 129309650, 129315440), as in step 2 of module M00010. Then: Reaction R01900 (129321564, 129309650, 129315440), as in step 2 of module M00010. Alternatively: Reaction R01324 (129321564, 129309650, 129315440), as in step 2 of module M00010.
Step 3: Isocitrate => 2-Oxoglutarate. Reaction R01899 (129318203, 129307017, 129312402, 129302958), as in step 3 of module M00010. Then: Reaction R00268 (129318203, 129307017, 129312402, 129302958), as in step 3 of module M00010. Alternatively: Reaction R00267 (129318203, 129307017, 129312402, 129302958), as in step 3 of module M00010. Alternatively: Reaction R00709 (129293264, 129310306, 129289066), as in step 3 of module M00010.
Step 4: 2-Oxoglutarate + Enzyme N6-(lipoyl)lysine => [Dihydrolipoyllysine-residue succinyltransferase] S-succinyldihydrolipoyllysine. 2-Oxoglutarate + Thiamin diphosphate <=> 3-Carboxy-1-hydroxypropyl-ThPP + CO2 (R00621, EC 1.2.4.2). Catalysed by 2-oxoglutarate dehydrogenase E1 component: 129291823, 129291990, 129315620. Then: 3-Carboxy-1-hydroxypropyl-ThPP + Enzyme N6-(lipoyl)lysine <=> [Dihydrolipoyllysine-residue succinyltransferase] S-succinyldihydrolipoyllysine + Thiamin diphosphate (R03316, EC 1.2.4.2). Catalysed by 2-oxoglutarate dehydrogenase E1 component: 129291823, 129291990, 129315620. Alternatively: 2-Oxoglutarate + Enzyme N6-(lipoyl)lysine <=> [Dihydrolipoyllysine-residue succinyltransferase] S-succinyldihydrolipoyllysine + CO2 (R01700, EC 1.2.4.2). Catalysed by 2-oxoglutarate dehydrogenase E1 component: 129291823, 129291990, 129315620.
Step 5: [Dihydrolipoyllysine-residue succinyltransferase] S-succinyldihydrolipoyllysine <=> Succinyl-CoA + Enzyme N6-(dihydrolipoyl)lysine. Succinyl-CoA + Enzyme N6-(dihydrolipoyl)lysine <=> CoA + [Dihydrolipoyllysine-residue succinyltransferase] S-succinyldihydrolipoyllysine (R02570, EC 2.3.1.61). Catalysed by 2-oxoglutarate dehydrogenase E2 component (dihydrolipoamide succinyltransferase): 129293021, 129302870.
Step 6: Enzyme N6-(dihydrolipoyl)lysine <=> Enzyme N6-(lipoyl)lysine. Reaction R07618 (129293605, 129307861, 129321714, 129310030), as in step 4 of module M00307.
Step 7: Succinyl-CoA <=> Succinate. GTP + Succinate + CoA <=> GDP + Orthophosphate + Succinyl-CoA (R00432, EC 6.2.1.4). Catalysed by succinyl-CoA synthetase alpha subunit: 129292418, 129306127, 129295698, 129301473; succinyl-CoA synthetase beta subunit: 129306237. Alternatively: ITP + Succinate + CoA <=> IDP + Orthophosphate + Succinyl-CoA (R00727, EC 6.2.1.4). Catalysed by succinyl-CoA synthetase alpha subunit: 129292418, 129306127, 129295698, 129301473; succinyl-CoA synthetase beta subunit: 129306237.
Step 8: Succinate <=> Fumarate. Quinone + Succinate <=> Hydroquinone + Fumarate (R02164, EC 1.3.5.1). Catalysed by succinate dehydrogenase (ubiquinone) flavoprotein subunit: 129322701.
Step 9: Fumarate <=> (S)-Malate. (S)-Malate <=> Fumarate + H2O (R01082, EC 4.2.1.2). Catalysed by fumarate hydratase, class II: 129319960.
Step 10: (S)-Malate <=> Oxaloacetate. (S)-Malate + NAD+ <=> Oxaloacetate + NADH + H+ (R00342, EC 1.1.1.37). Catalysed by malate dehydrogenase: 129321884, 129309852, 129286896; malate dehydrogenase: 129293791, 129321112, 129323197, 129285698, 129315510.

## Further reactions
Acetyl-CoA + Oxaloacetate <=> Citrate. ATP + Citrate + CoA <=> ADP + Orthophosphate + Acetyl-CoA + Oxaloacetate (R00352, EC 2.3.3.8). Catalysed by ATP citrate (pro-S)-lyase: 129319191, 129320227, 129321932, 129310374.
Oxaloacetate => Phosphoenolpyruvate. ATP + Oxaloacetate <=> ADP + Phosphoenolpyruvate + CO2 (R00341, EC 4.1.1.49). Catalysed by phosphoenolpyruvate carboxykinase (ATP): 129311183.

## Modules complete in this genome
Citrate cycle, first carbon oxidation, oxaloacetate => 2-oxoglutarate (M00010)
Gluconeogenesis, oxaloacetate => fructose-6P (M00003)
Pyruvate oxidation, pyruvate => acetyl-CoA (M00307)
